Organism: Winogradskyella sediminis. Proteins placed by automatic annotation (unreviewed entries).

Sub-pathway: 1-deoxy-D-xylulose 5-phosphate from D-glyceraldehyde 3-phosphate and pyruvate
Step 1 of 1: 1-deoxy-D-xylulose-5-phosphate synthase (EC 2.2.1.7). Genes: dxs (SAMN04489797_1876, A0A1H1T7G2)
  D-glyceraldehyde 3-phosphate + pyruvate + H(+) = 1-deoxy-D-xylulose 5-phosphate + CO2 [RHEA:12605]

Pathway: 1-deoxy-D-xylulose 5-phosphate biosynthesis (metabolic intermediate biosynthesis) in Winogradskyella sediminis.
